Organism: Lelliottia steviae LST-1, genome GCF_015209785.1 (Gammaproteobacteria); 7 of 24 orthologous groups of one pathway present.

- CysG, Uroporphyrinogen-III C-methyltransferase (COG0007; EC 2.1.1.107): INR88_RS13865 (WP_193987908.1, 473 aa)
- BtuR, ATP:corrinoid adenosyltransferase (COG2109; EC 2.5.1.17): INR88_RS02875 (WP_193988403.1, 199 aa)
- CobQ, Cobyric acid synthase (COG1492; EC 6.3.5.10): INR88_RS02870 (WP_193988402.1, 494 aa)
- CbiB, Cobalamin biosynthesis protein CobD/CbiB (COG1270; EC 6.3.1.10): INR88_RS03415 (WP_062570332.1, 317 aa)
- CobU, Adenosyl cobinamide kinase/adenosyl cobinamide phosphate guanylyltransferase (COG2087; EC 2.7.7.62;EC 2.7.1.156): INR88_RS02865 (WP_193988401.1, 176 aa)
- CobS, Cobalamin synthase CobS (adenosylcobinamide-GDP ribazoletransferase) (COG0368; EC 2.7.8.26): INR88_RS02860 (WP_193988400.1, 268 aa)
- CobT, NaMN:DMB phosphoribosyltransferase (COG2038; EC 2.4.2.21): INR88_RS02855 (WP_193988399.1, 353 aa)
Not found in this genome: CobF (COG2243), CobJ (COG1010), CobM (COG2875), CobK (COG2099), CobL (COG2241), CobL (COG2242), CobH (COG2082), CobB (COG1797), CobN (COG1429), CobT2 (COG4547), PduO (COG2096), CobY (COG2266), CbiK (COG4822), SirB (COG2138), CbiG (COG2073), CbiD (COG1903), CbiZ (COG1865)

Pathway or system: Cobalamine/B12 biosynthesis.
